Organism: Rattus norvegicus (translated from human by orthology)
Modification: phosphorylation
Evidence: text mining, prediction, high-throughput screens or automatic expansion of pathway diagrams; not curated as such by hand; the effect may be indirect

Proteins and sites reported downstream:
1. Camkk1: Thr108 [PhosphoNetworks]
2. Dapk2: Ser144 [PhosphoNetworks]
3. Gsk3b: Ser9 [REACH; PMID 33680959]
4. H2ac25: Ser123 [REACH, RLIMS-P, Sparser; PMID 27389782, 31982864]
5. H3-3b: Ser32 [RLIMS-P; PMID 28137420]; Thr119 [PhosphoNetworks]
6. Mdm4: Thr366 [PhosphoNetworks]
7. Mecp2: Ser421 [REACH, Reactome, Sparser; PMID 25420914]; Ser424 [REACH, Reactome, Sparser; PMID 25420914]
8. Myc: Ser67 [REACH, Sparser; PMID 32049046]
9. Myl2: Tyr118 [RLIMS-P; PMID 25412762]
10. Phb2: Ser291 [PhosphoNetworks]
11. Ppp1r13l: Ser523 [PhosphoNetworks]
12. Prkaca: Ser339 [PhosphoNetworks]
13. Q6LED0: Thr119 [PhosphoNetworks]
14. Sox10: Ser45 [PhosphoNetworks]
15. Stmn1: Ser16 [NCI-PID; PMID 16537398, 17199039]
16. Vim: Ser412 [PhosphoNetworks]

Upstream protein: Aurkb
Protein name: Aurora kinase B